Glycerophospholipid metabolism in Enterococcus faecalis ERR2221236 (part 2 of 2)
Subsystem of AGORA2 Enterococcus faecalis ERR2221236, a genome-scale metabolic model of Enterococcus faecalis ERR2221236, version 2.01. It holds 151 reactions and 24 genes.

77. isotetradecanoyl-CDPdiacylglycerolsn-glycerol-3-phosphate 3-phosphatidyltransferase, EC 2.7.8.5
   CDP-1,2-diisotetradecanoylglycerol (12-methyl-tridecanoyl, iso-C14) + Glycerol 3-phosphate => CMP + proton + Phosphatidylglycerophosphate (12-methyltridecanoyl, iso-C14)  (cytosol)
   Genes: ERR2221236.contigs.RAST.CDS.610

78. isopentadecanoyl-glycerol-3-phosphate O-acyltransferase, EC 2.3.1.15
   Glycerol 3-phosphate + proton + fa3coa,Iso-C15:0 CoA Isopentadecanoyl-CoA => 1-isopentadecanoyl-sn-glycerol 3-phosphate (13-methyl-tetradecanoyl, iso-C15) + Coenzyme A  (cytosol)
   Genes: ERR2221236.contigs.RAST.CDS.372 and ERR2221236.contigs.RAST.CDS.2524

79. isopentadecanoyl-1-acylglycerol-3-phosphate O-acyltransferase, EC 2.3.1.51
   1-isopentadecanoyl-sn-glycerol 3-phosphate (13-methyl-tetradecanoyl, iso-C15) + fa3coa,Iso-C15:0 CoA Isopentadecanoyl-CoA => Coenzyme A + proton + 1,2-diisopentadecanoyl-sn-glycerol 3-phosphate (13-methyl-tetradecanoyl, iso-C15)  (cytosol)
   Genes: ERR2221236.contigs.RAST.CDS.177

80. isopentadecanoyl-phosphatidate cytidylyltransferase, EC 2.7.7.41
   CTP + proton + 1,2-diisopentadecanoyl-sn-glycerol 3-phosphate (13-methyl-tetradecanoyl, iso-C15) => CDP-1,2-diisopentadecanoylglycerol (13-methyl-tetradecanoyl, iso-C15) + Diphosphate  (cytosol)
   Genes: ERR2221236.contigs.RAST.CDS.1610

81. isopentadecanoyl-CDPdiacylglycerolsn-glycerol-3-phosphate 3-phosphatidyltransferase, EC 2.7.8.5
   CDP-1,2-diisopentadecanoylglycerol (13-methyl-tetradecanoyl, iso-C15) + Glycerol 3-phosphate => CMP + proton + Phosphatidylglycerophosphate (13-methyltetradecanoyl, iso-C15)  (cytosol)
   Genes: ERR2221236.contigs.RAST.CDS.610

82. isohexadecanoyl-glycerol-3-phosphate O-acyltransferase, EC 2.3.1.15
   Glycerol 3-phosphate + proton + fa6coa,Iso-C16:0 CoA Isohexadecanoyl-CoA => 1-isohexadecanoyl-sn-glycerol 3-phosphate (14-methyl-pentadecanoyl, iso-C16) + Coenzyme A  (cytosol)
   Genes: ERR2221236.contigs.RAST.CDS.2524 and ERR2221236.contigs.RAST.CDS.372

83. isohexadecanoyl-1-acylglycerol-3-phosphate O-acyltransferase, EC 2.3.1.51
   1-isohexadecanoyl-sn-glycerol 3-phosphate (14-methyl-pentadecanoyl, iso-C16) + fa6coa,Iso-C16:0 CoA Isohexadecanoyl-CoA => Coenzyme A + proton + 1,2-diisohexadecanoyl-sn-glycerol 3-phosphate (14-methyl-pentadecanoyl, iso-C16)  (cytosol)
   Genes: ERR2221236.contigs.RAST.CDS.177

84. isohexadecanoyl-phosphatidate cytidylyltransferase, EC 2.7.7.41
   CTP + proton + 1,2-diisohexadecanoyl-sn-glycerol 3-phosphate (14-methyl-pentadecanoyl, iso-C16) => CDP-1,2-diisohexadecanoylglycerol (14-methyl-pentadecanoyl, iso-C16) + Diphosphate  (cytosol)
   Genes: ERR2221236.contigs.RAST.CDS.1610

85. isohexadecanoyl-CDPdiacylglycerolsn-glycerol-3-phosphate 3-phosphatidyltransferase, EC 2.7.8.5
   CDP-1,2-diisohexadecanoylglycerol (14-methyl-pentadecanoyl, iso-C16) + Glycerol 3-phosphate => CMP + proton + Phosphatidylglycerophosphate (14-methylpentadecanoyl, iso-C16)  (cytosol)
   Genes: ERR2221236.contigs.RAST.CDS.610

86. isoheptadecanoyl-glycerol-3-phosphate O-acyltransferase, EC 2.3.1.15
   Glycerol 3-phosphate + fa11coa, Iso-C17:0 CoA Isoheptadecanoyl-CoA => 1-isoheptadecanoyl-sn-glycerol 3-phosphate (15-methyl-hexadecanoyl, iso-C17) + Coenzyme A  (cytosol)
   Genes: ERR2221236.contigs.RAST.CDS.2524 and ERR2221236.contigs.RAST.CDS.372

87. isoheptadecanoyl-1-acylglycerol-3-phosphate O-acyltransferase, EC 2.3.1.51
   1-isoheptadecanoyl-sn-glycerol 3-phosphate (15-methyl-hexadecanoyl, iso-C17) + fa11coa, Iso-C17:0 CoA Isoheptadecanoyl-CoA => Coenzyme A + 1,2-diisoheptadecanoyl-sn-glycerol 3-phosphate (15-methyl-hexadecanoyl, iso-C17)  (cytosol)
   Genes: ERR2221236.contigs.RAST.CDS.177

88. isoheptadecanoyl-phosphatidate cytidylyltransferase, EC 2.7.7.41
   CTP + proton + 1,2-diisoheptadecanoyl-sn-glycerol 3-phosphate (15-methyl-hexadecanoyl, iso-C17) => CDP-1,2-diisoheptadecanoylglycerol (15-methyl-hexadecanoyl, iso-C17) + Diphosphate  (cytosol)
   Genes: ERR2221236.contigs.RAST.CDS.1610

89. isoheptadecanoyl-CDPdiacylglycerolsn-glycerol-3-phosphate 3-phosphatidyltransferase, EC 2.7.8.5
   CDP-1,2-diisoheptadecanoylglycerol (15-methyl-hexadecanoyl, iso-C17) + Glycerol 3-phosphate => CMP + proton + Phosphatidylglycerophosphate (15-methyl-hexadecanoyl, iso-C17)  (cytosol)
   Genes: ERR2221236.contigs.RAST.CDS.610

90. isoheptadecanoyl-Phosphatidylglycerophosphate phosphohydrolase, EC 3.1.3.27
   Water + Phosphatidylglycerophosphate (15-methyl-hexadecanoyl, iso-C17) => Phosphatidylglycerol (15-methyl-hexadecanoyl, iso-C17) + hydrogenphosphate  (cytosol)

91. isoheptadecanoyl-CDPdiacylglycerol-serine O-phosphatidyltransferase, EC 2.7.8.8
   CDP-1,2-diisoheptadecanoylglycerol (15-methyl-hexadecanoyl, iso-C17) + L-serine => CMP + proton + Phosphatidylserine (15-methyl-hexadecanoyl, iso-C17)  (cytosol)

92. isoheptadecanoyl-phosphatidylserine decarboxylase, EC 4.1.1.65
   proton + Phosphatidylserine (15-methyl-hexadecanoyl, iso-C17) => Carbon dioxide + Phosphatidylethanolamine (15-methyl-hexadecanoyl, iso-C17)  (cytosol)

93. glycerol-3-phosphate cytidylyltransferase, EC 2.7.7.39
   CTP + Glycerol 3-phosphate + proton => CDPglycerol + Diphosphate  (cytosol)
   Genes: ERR2221236.contigs.RAST.CDS.1437

94. Glycerol-3-Phosphate Dehydrogenase (NAD), EC 1.1.1.94
   Glycerol 3-phosphate + Nicotinamide adenine dinucleotide <=> Dihydroxyacetone phosphate + proton + Nicotinamide adenine dinucleotide - reduced  (cytosol)
   Genes: ERR2221236.contigs.RAST.CDS.2627

95. Alkaline Phosphatase, EC 3.1.3.1
   Dihydroxyacetone phosphate + Water => glycerone + hydrogenphosphate  (cytosol)
   Genes: ERR2221236.contigs.RAST.CDS.1200

96. glycerol-3-phosphate dehydrogenase (NADP), EC 1.1.1.94
   Glycerol 3-phosphate + Nicotinamide adenine dinucleotide phosphate => Dihydroxyacetone phosphate + proton + Nicotinamide adenine dinucleotide phosphate - reduced  (cytosol)
   Genes: ERR2221236.contigs.RAST.CDS.2627

97. glycerol 3 phosphate oxidase, EC 1.1.3.21
   Glycerol 3-phosphate + O2 => Dihydroxyacetone phosphate + Hydrogen peroxide  (cytosol)
   Genes: ERR2221236.contigs.RAST.CDS.92

98. Phosphatidylserine syntase (n-C18:0), EC 2.7.8.8
   CDP-1,2-dioctadecanoylglycerol + L-serine => CMP + proton + phosphatidylserine (dioctadecanoyl, n-C18:0)  (cytosol)

99. Phosphatidylserine decarboxylase (n-C18:0), EC 4.1.1.65
   proton + phosphatidylserine (dioctadecanoyl, n-C18:0) => Carbon dioxide + phosphatidylethanolamine (dioctadecanoyl, n-C18:0)  (cytosol)

100. apolipoprotein N acyl transferase, EC 2.3.1.-
   Acetyl-CoA + Water + 2,3,4,5-Tetrahydrodipicolinate <=> N Acetyl L 2 amino 6 oxopimelate + Coenzyme A  (cytosol)
   Genes: ERR2221236.contigs.RAST.CDS.1949

101. diacylglycerol kinase (n-C12:0), EC 2.7.1.107
   1,2-Diacyl-sn-glycerol (didodecanoyl, n-C12:0) + ATP => ADP + proton + 1,2-didodecanoyl-sn-glycerol 3-phosphate  (cytosol)
   Genes: ERR2221236.contigs.RAST.CDS.1538

102. diacylglycerol kinase (n-C14:0), EC 2.7.1.107
   1,2-Diacyl-sn-glycerol (ditetradecanoyl, n-C14:0) + ATP => ADP + proton + 1,2-ditetradecanoyl-sn-glycerol 3-phosphate  (cytosol)
   Genes: ERR2221236.contigs.RAST.CDS.1538

103. diacylglycerol kinase (n-C14:1), EC 2.7.1.107
   1,2-Diacyl-sn-glycerol (ditetradec-7-enoyl, n-C14:1) + ATP => ADP + proton + 1,2-ditetradec-7-enoyl-sn-glycerol 3-phosphate  (cytosol)
   Genes: ERR2221236.contigs.RAST.CDS.1538

104. diacylglycerol kinase (n-C16:0), EC 2.7.1.107
   1,2-Diacyl-sn-glycerol (dihexadecanoyl, n-C16:0) + ATP => ADP + proton + 1,2-dihexadecanoyl-sn-glycerol 3-phosphate  (cytosol)
   Genes: ERR2221236.contigs.RAST.CDS.1538

105. diacylglycerol kinase (n-C16:1), EC 2.7.1.107
   1,2-Diacyl-sn-glycerol (dihexadec-9-enoyl, n-C16:1) + ATP => ADP + proton + 1,2-dihexadec-9-enoyl-sn-glycerol 3-phosphate  (cytosol)
   Genes: ERR2221236.contigs.RAST.CDS.1538

106. diacylglycerol kinase (n-C18:0), EC 2.7.1.107
   1,2-Diacyl-sn-glycerol (dioctadecanoyl, n-C18:0) + ATP => ADP + proton + 1,2-dioctadecanoyl-sn-glycerol 3-phosphate  (cytosol)
   Genes: ERR2221236.contigs.RAST.CDS.1538

107. diacylglycerol kinase (n-C18:1), EC 2.7.1.107
   1,2-Diacyl-sn-glycerol (dioctadec-11-enoyl, n-C18:1) + ATP => ADP + proton + 1,2-dioctadec-11-enoyl-sn-glycerol 3-phosphate  (cytosol)
   Genes: ERR2221236.contigs.RAST.CDS.1538

108. Glycerophosphodiester Phosphodiesterase (Glycerophosphocholine), EC 3.1.4.2, 3.1.4.46
   sn-Glycero-3-phosphocholine + Water => Choline + Glycerol 3-phosphate + proton  (cytosol)
   Genes: ERR2221236.contigs.RAST.CDS.1328 or ERR2221236.contigs.RAST.CDS.670 or ERR2221236.contigs.RAST.CDS.1427 or ERR2221236.contigs.RAST.CDS.534

109. anteisoheptadecanoyl-Diacylglycerol kinase, EC 2.7.1.107
   1,2-Dianteisoheptadecanoyl-sn-glycerol + ATP => ADP + proton + 1,2-dianteisoheptadecanoyl-sn-glycerol 3-phosphate (14-methyl-hexadecanoyl, anteiso-C17)  (cytosol)
   Genes: ERR2221236.contigs.RAST.CDS.1538

110. anteisopentadecanoyl-Diacylglycerol kinase, EC 2.7.1.107
   1,2-Dianteisopentadecanoyl-sn-glycerol + ATP => ADP + proton + 1,2-dianteisopentadecanoyl-sn-glycerol 3-phosphate (12-methyl-tetradecanoyl, anteiso-C15)  (cytosol)
   Genes: ERR2221236.contigs.RAST.CDS.1538

111. isoheptadecanoyl-Diacylglycerol kinase, EC 2.7.1.107
   1,2-Diisoheptadecanoyl-sn-glycerol + ATP => ADP + proton + 1,2-diisoheptadecanoyl-sn-glycerol 3-phosphate (15-methyl-hexadecanoyl, iso-C17)  (cytosol)
   Genes: ERR2221236.contigs.RAST.CDS.1538

112. isohexadecanoyl-Diacylglycerol kinase, EC 2.7.1.107
   1,2-Diisohexadecanoyl-sn-glycerol + ATP => ADP + proton + 1,2-diisohexadecanoyl-sn-glycerol 3-phosphate (14-methyl-pentadecanoyl, iso-C16)  (cytosol)
   Genes: ERR2221236.contigs.RAST.CDS.1538

113. isopentadecanoyl-Diacylglycerol kinase, EC 2.7.1.107
   1,2-Diisopentadecanoyl-sn-glycerol + ATP => ADP + proton + 1,2-diisopentadecanoyl-sn-glycerol 3-phosphate (13-methyl-tetradecanoyl, iso-C15)  (cytosol)
   Genes: ERR2221236.contigs.RAST.CDS.1538

114. isotetradecanoyl-Diacylglycerol kinase, EC 2.7.1.107
   1,2-Diisotetradecanoyl-sn-glycerol + ATP => ADP + proton + 1,2-diisotetradecanoyl-sn-glycerol 3-phosphate (12-methyl-tridecanoyl, iso-C14)  (cytosol)
   Genes: ERR2221236.contigs.RAST.CDS.1538

115. Lysophospholipase L1 (2-acylglycerophosphoethanolamine, n-C12:0), EC 3.1.1.5
   1-Acyl-sn-glycero-3-phosphoethanolamine (n-C12:0) + Water => laurate + sn-Glycero-3-phosphoethanolamine + proton  (cytosol)
   Genes: ERR2221236.contigs.RAST.CDS.798

116. Glycerophosphodiester phosphodiesterase (Glycerophosphoethanolamine), EC 3.1.4.46
   sn-Glycero-3-phosphoethanolamine + Water => Ethanolamine + Glycerol 3-phosphate + proton  (cytosol)
   Genes: ERR2221236.contigs.RAST.CDS.670 or ERR2221236.contigs.RAST.CDS.1328 or ERR2221236.contigs.RAST.CDS.534 or ERR2221236.contigs.RAST.CDS.1427

117. Lysophospholipase L1 (2-acylglycerophosphoethanolamine, n-C14:0), EC 3.1.1.5
   1-Acyl-sn-glycero-3-phosphoethanolamine (n-C14:0) + Water => sn-Glycero-3-phosphoethanolamine + proton + tetradecanoate (n-C14:0)  (cytosol)
   Genes: ERR2221236.contigs.RAST.CDS.798

118. Lysophospholipase L1 (2-acylglycerophosphoethanolamine, n-C14:1), EC 3.1.1.5
   1-Acyl-sn-glycero-3-phosphoethanolamine (n-C14:1) + Water => sn-Glycero-3-phosphoethanolamine + proton + tetradecenoate (n-C14:1)  (cytosol)
   Genes: ERR2221236.contigs.RAST.CDS.798

119. Lysophospholipase L1 (2-acylglycerophosphoethanolamine, n-C16:0), EC 3.1.1.5
   1-Acyl-sn-glycero-3-phosphoethanolamine (n-C16:0) + Water => sn-Glycero-3-phosphoethanolamine + proton + Hexadecanoate (n-C16:0)  (cytosol)
   Genes: ERR2221236.contigs.RAST.CDS.798

120. Lysophospholipase L1 (2-acylglycerophosphoethanolamine, n-C16:1), EC 3.1.1.5
   1-Acyl-sn-glycero-3-phosphoethanolamine (n-C16:1) + Water => sn-Glycero-3-phosphoethanolamine + proton + Hexadecenoate (n-C16:1)  (cytosol)
   Genes: ERR2221236.contigs.RAST.CDS.798

121. Lysophospholipase L1 (2-acylglycerophosphoethanolamine, n-C18:0), EC 3.1.1.5
   1-Acyl-sn-glycero-3-phosphoethanolamine (n-C18:0) + Water => sn-Glycero-3-phosphoethanolamine + proton + octadecanoate (n-C18:0)  (cytosol)
   Genes: ERR2221236.contigs.RAST.CDS.798

122. Lysophospholipase L1 (2-acylglycerophosphoethanolamine, n-C18:1), EC 3.1.1.5
   1-Acyl-sn-glycero-3-phosphoethanolamine (n-C18:1) + Water => sn-Glycero-3-phosphoethanolamine + proton + octadecenoate (n-C18:1)  (cytosol)
   Genes: ERR2221236.contigs.RAST.CDS.798

123. Lysophospholipase L1 (2-acylglycerophosphoglycerol, n-C12:0), EC 3.1.1.5
   1-Acyl-sn-glycero-3-phosphoglycerol (n-C12:0) + Water => laurate + Glycerophosphoglycerol + proton  (cytosol)
   Genes: ERR2221236.contigs.RAST.CDS.798

124. Glycerophosphodiester phosphodiesterase (Glycerophosphoglycerol), EC 3.1.4.46
   Glycerophosphoglycerol + Water => Glycerol 3-phosphate + Glycerol + proton  (cytosol)
   Genes: ERR2221236.contigs.RAST.CDS.670 or ERR2221236.contigs.RAST.CDS.1328 or ERR2221236.contigs.RAST.CDS.534 or ERR2221236.contigs.RAST.CDS.1427

125. Lysophospholipase L1 (2-acylglycerophosphoglycerol, n-C14:0), EC 3.1.1.5
   1-Acyl-sn-glycero-3-phosphoglycerol (n-C14:0) + Water => Glycerophosphoglycerol + proton + tetradecanoate (n-C14:0)  (cytosol)
   Genes: ERR2221236.contigs.RAST.CDS.798

126. Lysophospholipase L1 (2-acylglycerophosphoglycerol, n-C14:1), EC 3.1.1.5
   1-Acyl-sn-glycero-3-phosphoglycerol (n-C14:1) + Water => Glycerophosphoglycerol + proton + tetradecenoate (n-C14:1)  (cytosol)
   Genes: ERR2221236.contigs.RAST.CDS.798

127. Lysophospholipase L1 (2-acylglycerophosphoglycerol, n-C16:0), EC 3.1.1.5
   1-Acyl-sn-glycero-3-phosphoglycerol (n-C16:0) + Water => Glycerophosphoglycerol + proton + Hexadecanoate (n-C16:0)  (cytosol)
   Genes: ERR2221236.contigs.RAST.CDS.798

128. Lysophospholipase L1 (2-acylglycerophosphoglycerol, n-C16:1), EC 3.1.1.5
   1-Acyl-sn-glycero-3-phosphoglycerol (n-C16:1) + Water => Glycerophosphoglycerol + proton + Hexadecenoate (n-C16:1)  (cytosol)
   Genes: ERR2221236.contigs.RAST.CDS.798

129. Lysophospholipase L1 (2-acylglycerophosphoglycerol, n-C18:0), EC 3.1.1.5
   1-Acyl-sn-glycero-3-phosphoglycerol (n-C18:0) + Water => Glycerophosphoglycerol + proton + octadecanoate (n-C18:0)  (cytosol)
   Genes: ERR2221236.contigs.RAST.CDS.798

130. Lysophospholipase L1 (2-acylglycerophosphoglycerol, n-C18:1), EC 3.1.1.5
   1-Acyl-sn-glycero-3-phosphoglycerol (n-C18:1) + Water => Glycerophosphoglycerol + proton + octadecenoate (n-C18:1)  (cytosol)
   Genes: ERR2221236.contigs.RAST.CDS.798

131. Lysophospholipase L2 (2-acylglycerophosphotidate, n-C12:0), EC 3.1.1.5
   2-dodecanoyl-sn-glycerol 3-phosphate + Water => laurate + Glycerol 3-phosphate + 2 proton  (cytosol)
   Genes: ERR2221236.contigs.RAST.CDS.798

132. Lysophospholipase L2 (2-acylglycerophosphotidate, n-C14:0), EC 3.1.1.5
   2-tetradecanoyl-sn-glycerol 3-phosphate + Water => Glycerol 3-phosphate + 2 proton + tetradecanoate (n-C14:0)  (cytosol)
   Genes: ERR2221236.contigs.RAST.CDS.798

133. Lysophospholipase L2 (2-acylglycerophosphotidate, n-C14:1), EC 3.1.1.5
   2-tetradec-7-enoyl-sn-glycerol 3-phosphate + Water => Glycerol 3-phosphate + 2 proton + tetradecenoate (n-C14:1)  (cytosol)
   Genes: ERR2221236.contigs.RAST.CDS.798

134. Lysophospholipase L2 (2-acylglycerophosphotidate, n-C16:0), EC 3.1.1.5
   2-hexadecanoyl-sn-glycerol 3-phosphate + Water => Glycerol 3-phosphate + 2 proton + Hexadecanoate (n-C16:0)  (cytosol)
   Genes: ERR2221236.contigs.RAST.CDS.798

135. Lysophospholipase L2 (2-acylglycerophosphotidate, n-C16:1), EC 3.1.1.5
   2-hexadec-9-enoyl-sn-glycerol 3-phosphate + Water => Glycerol 3-phosphate + 2 proton + Hexadecenoate (n-C16:1)  (cytosol)
   Genes: ERR2221236.contigs.RAST.CDS.798

136. Lysophospholipase L2 (2-acylglycerophosphotidate, n-C18:0), EC 3.1.1.5
   2-octadecanoyl-sn-glycerol 3-phosphate + Water => Glycerol 3-phosphate + 2 proton + octadecanoate (n-C18:0)  (cytosol)
   Genes: ERR2221236.contigs.RAST.CDS.798

137. Lysophospholipase L2 (2-acylglycerophosphotidate, n-C18:1), EC 3.1.1.5
   2-octadec-11-enoyl-sn-glycerol 3-phosphate + Water => Glycerol 3-phosphate + 2 proton + octadecenoate (n-C18:1)  (cytosol)
   Genes: ERR2221236.contigs.RAST.CDS.798

138. Lysophospholipase L2 (2-acylglycerophosphoethanolamine, n-C12:0), EC 3.1.1.5
   2-Acyl-sn-glycero-3-phosphoethanolamine (n-C12:0) + Water => laurate + sn-Glycero-3-phosphoethanolamine + proton  (cytosol)
   Genes: ERR2221236.contigs.RAST.CDS.798

139. Lysophospholipase L2 (2-acylglycerophosphoethanolamine, n-C14:0), EC 3.1.1.5
   2-Acyl-sn-glycero-3-phosphoethanolamine (n-C14:0) + Water => sn-Glycero-3-phosphoethanolamine + proton + tetradecanoate (n-C14:0)  (cytosol)
   Genes: ERR2221236.contigs.RAST.CDS.798

140. Lysophospholipase L2 (2-acylglycerophosphoethanolamine, n-C14:1), EC 3.1.1.5
   2-Acyl-sn-glycero-3-phosphoethanolamine (n-C14:1) + Water => sn-Glycero-3-phosphoethanolamine + proton + tetradecenoate (n-C14:1)  (cytosol)
   Genes: ERR2221236.contigs.RAST.CDS.798

141. Lysophospholipase L2 (2-acylglycerophosphoethanolamine, n-C16:0), EC 3.1.1.5
   2-Acyl-sn-glycero-3-phosphoethanolamine (n-C16:0) + Water => sn-Glycero-3-phosphoethanolamine + proton + Hexadecanoate (n-C16:0)  (cytosol)
   Genes: ERR2221236.contigs.RAST.CDS.798

142. Lysophospholipase L2 (2-acylglycerophosphoethanolamine, n-C16:1), EC 3.1.1.5
   2-Acyl-sn-glycero-3-phosphoethanolamine (n-C16:1) + Water => sn-Glycero-3-phosphoethanolamine + proton + Hexadecenoate (n-C16:1)  (cytosol)
   Genes: ERR2221236.contigs.RAST.CDS.798

143. Lysophospholipase L2 (2-acylglycerophosphoethanolamine, n-C18:0), EC 3.1.1.5
   2-Acyl-sn-glycero-3-phosphoethanolamine (n-C18:0) + Water => sn-Glycero-3-phosphoethanolamine + proton + octadecanoate (n-C18:0)  (cytosol)
   Genes: ERR2221236.contigs.RAST.CDS.798

144. Lysophospholipase L2 (2-acylglycerophosphoethanolamine, n-C18:1), EC 3.1.1.5
   2-Acyl-sn-glycero-3-phosphoethanolamine (n-C18:1) + Water => sn-Glycero-3-phosphoethanolamine + proton + octadecenoate (n-C18:1)  (cytosol)
   Genes: ERR2221236.contigs.RAST.CDS.798

145. Lysophospholipase L2 (2-acylglycerophosphoglycerol, n-C12:0), EC 3.1.1.5
   2-Acyl-sn-glycero-3-phosphoglycerol (n-C12:0) + Water => laurate + Glycerophosphoglycerol + proton  (cytosol)
   Genes: ERR2221236.contigs.RAST.CDS.798

146. Lysophospholipase L2 (2-acylglycerophosphoglycerol, n-C14:0), EC 3.1.1.5
   2-Acyl-sn-glycero-3-phosphoglycerol (n-C14:0) + Water => Glycerophosphoglycerol + proton + tetradecanoate (n-C14:0)  (cytosol)
   Genes: ERR2221236.contigs.RAST.CDS.798

147. Lysophospholipase L2 (2-acylglycerophosphoglycerol, n-C14:1), EC 3.1.1.5
   2-Acyl-sn-glycero-3-phosphoglycerol (n-C14:1) + Water => Glycerophosphoglycerol + proton + tetradecenoate (n-C14:1)  (cytosol)
   Genes: ERR2221236.contigs.RAST.CDS.798

148. Lysophospholipase L2 (2-acylglycerophosphoglycerol, n-C16:0), EC 3.1.1.5
   2-Acyl-sn-glycero-3-phosphoglycerol (n-C16:0) + Water => Glycerophosphoglycerol + proton + Hexadecanoate (n-C16:0)  (cytosol)
   Genes: ERR2221236.contigs.RAST.CDS.798

149. Lysophospholipase L2 (2-acylglycerophosphoglycerol, n-C16:1), EC 3.1.1.5
   2-Acyl-sn-glycero-3-phosphoglycerol (n-C16:1) + Water => Glycerophosphoglycerol + proton + Hexadecenoate (n-C16:1)  (cytosol)
   Genes: ERR2221236.contigs.RAST.CDS.798

150. Lysophospholipase L2 (2-acylglycerophosphoglycerol, n-C18:0), EC 3.1.1.5
   2-Acyl-sn-glycero-3-phosphoglycerol (n-C18:0) + Water => Glycerophosphoglycerol + proton + octadecanoate (n-C18:0)  (cytosol)
   Genes: ERR2221236.contigs.RAST.CDS.798

151. Lysophospholipase L2 (2-acylglycerophosphoglycerol, n-C18:1), EC 3.1.1.5
   2-Acyl-sn-glycero-3-phosphoglycerol (n-C18:1) + Water => Glycerophosphoglycerol + proton + octadecenoate (n-C18:1)  (cytosol)
   Genes: ERR2221236.contigs.RAST.CDS.798